Organism: Populus trichocarpa
Source: MapMan bin assignment (PLAZA 5.0)

Genes assigned to this bin (4):
LOC18106518, LOC7481445, LOC7486842, Potri.004G078866

MapMan bin: Protein biosynthesis > aminoacyl-tRNA synthetase activities > proline-tRNA ligase
Identifier: 17.2.17
Parent bin: Protein biosynthesis > aminoacyl-tRNA synthetase activities
